A KEGG organism pathway
Organism: Parageobacillus caldoxylosilyticus (Prokaryotes > Bacteria > Bacilli > Parageobacillus)
Genes are placed on KEGG's reference pathway by orthology. The organism may not use every step.

## Genes
  dfrA (BV455_03738): Dihydrofolate reductase [K00287; EC 1.5.1.3]
  metH_1 (BV455_01045): Methionine synthase [K00548; EC 2.1.1.13]
  metH_2 (BV455_02251): Methionine synthase [K00548; EC 2.1.1.13]
  thyA (BV455_03737): Thymidylate synthase [K00560; EC 2.1.1.45]
  glyA (BV455_01928): Serine hydroxymethyltransferase [K00600; EC 2.1.2.1]
  BV455_02888: putative 5-formyltetrahydrofolate cyclo-ligase [K01934; EC 6.3.3.2]

This pathway is Folate transport and metabolism - Parageobacillus caldoxylosilyticus.
KEGG pathway pcal04981
Class: Organismal Systems > Digestive system
